Cationic antimicrobial peptide (CAMP) resistance - Mycolicibacter terrae
KEGG pathway mter01503
Organism: Mycolicibacter terrae (Prokaryotes > Bacteria > Actinomycetota > Mycolicibacter)
The steps and any description are KEGG's general ones. This genome's genes are matched to them by orthology.
Class: Human Diseases > Drug resistance: antimicrobial

## Genes
- 4434518_03952: N-acetylmuramoyl-L-alanine amidase [K01448; EC 3.5.1.28]
- lytC_1 (4434518_03976): N-acetylmuramoyl-L-alanine amidase [K01448; EC 3.5.1.28]
- lytC_2 (4434518_04246): hydrolase [K01448; EC 3.5.1.28]
- htrA (4434518_01145): serine protease HtrA (DegP protein) [K04771; EC 3.4.21.107]
- ppiA (4434518_00011): peptidyl-prolyl isomerase [K03767; EC 5.2.1.8]
